Organism: Modicisalibacter muralis. Proteins placed by automatic annotation (unreviewed entries).

Sub-pathway: betaine from betaine aldehyde
Step 1 of 1: betaine-aldehyde dehydrogenase (EC 1.2.1.8); choline dehydrogenase (EC 1.1.99.1). Genes: betA (SAMN05661010_02432, A0A1G9MEF3)
  betaine aldehyde + NAD(+) + H2O = glycine betaine + NADH + 2 H(+) [RHEA:15305]
  choline + A = betaine aldehyde + AH2 [RHEA:17433]
Step 1 of 1: betaine-aldehyde dehydrogenase (EC 1.2.1.8). Genes: betB (SAMN05661010_02431, A0A1G9MFM1)
  betaine aldehyde + NAD(+) + H2O = glycine betaine + NADH + 2 H(+) [RHEA:15305]
  betaine aldehyde + NADP(+) + H2O = glycine betaine + NADPH + 2 H(+) [RHEA:30067]

Not placed at a step:
Other members. Genes: betI (SAMN05661010_02430, A0A1G9MEL8)

Pathway: betaine biosynthesis via choline pathway (amine and polyamine biosynthesis) in Modicisalibacter muralis.
